Organism: Fischerella muscicola CCMEE 5323. Proteins placed by automatic annotation (unreviewed entries).

Sub-pathway: UMP from uracil
Step 1 of 1: uracil phosphoribosyltransferase (EC 2.4.2.9). Genes: CEN44_25005 (A0A2N6JWE4), upp (CEN44_15995, A0A2N6K1C3)
  UMP + diphosphate = 5-phospho-alpha-D-ribose 1-diphosphate + uracil [RHEA:13017]

Pathway: UMP biosynthesis via salvage pathway (pyrimidine metabolism) in Fischerella muscicola CCMEE 5323.
